AGORA2 Dorea longicatena ERR2221271: CoA synthesis
Organism: Dorea longicatena ERR2221271
10 reactions and 8 genes.

reaction | equation | compartment | EC | gene rule | PMID
ACPS1: acyl-carrier protein synthase | apoprotein + CoA => acyl carrier protein + H+ + adenosine 3,5-bismonophosphate(4-) | cytosol | 2.7.8.7 | - | -
MOHMT: 3-methyl-2-oxobutanoate hydroxymethyltransferase | 3-methyl-2-oxobutanoate + H2O + 5,10-Methylenetetrahydrofolate => 2-Dehydropantoate + 5,6,7,8-Tetrahydrofolate | cytosol | 2.1.2.11 | - | -
DPRr: 2 dehydropantoate 2 reductase | 2-Dehydropantoate + H+ + NADPH <=> NADP+ + (R)-Pantoate | cytosol | 1.1.1.169 | ERR2221271.contigs.RAST.CDS.2807 or (ERR2221271.contigs.RAST.CDS.1244 or ERR2221271.contigs.RAST.CDS.467) | -
PANTS: pantothenate synthase | beta-alanine + ATP + (R)-Pantoate => AMP + H+ + (R)-Pantothenate + Diphosphate | cytosol | 6.3.2.1 | ERR2221271.contigs.RAST.CDS.375 | -
PNTK: Pantothenate Kinase | ATP + (R)-Pantothenate => D-4-Phosphopantothenate + ADP + H+ | cytosol | 2.7.1.33 | ERR2221271.contigs.RAST.CDS.3296 | -
PPNCL3: Phosphopantothenate-Cysteine Ligase | D-4-Phosphopantothenate + ATP + L-cysteine => N-((R)-4-Phosphopantothenoyl)-L-cysteine + AMP + H+ + Diphosphate | cytosol | 6.3.2.-, 6.3.2.5 | ERR2221271.contigs.RAST.CDS.1325 | -
PPCDC: Phosphopantothenoylcysteine Decarboxylase | N-((R)-4-Phosphopantothenoyl)-L-cysteine + H+ => CO2 + Pantetheine 4-phosphate | cytosol | 4.1.1.36 | ERR2221271.contigs.RAST.CDS.1325 and ERR2221271.contigs.RAST.CDS.1325 | -
PTPAT: Phosphopantetheine Adenylyltransferase (Ec 2.7.7.3) | ATP + H+ + Pantetheine 4-phosphate => Dephospho-CoA + Diphosphate | cytosol | - | ERR2221271.contigs.RAST.CDS.2861 | -
DPCOAK: Dephospho Coenzyme A Kinase | ATP + Dephospho-CoA => ADP + CoA + H+ | cytosol | 2.7.1.24 | ERR2221271.contigs.RAST.CDS.1761 | -
r0671: (R)-4-Phosphopantothenate:L-Cysteine Ligase Ec:6.3.2.5 | D-4-Phosphopantothenate + CTP + L-cysteine => N-((R)-4-Phosphopantothenoyl)-L-cysteine + CMP + H+ + Diphosphate | cytosol | 6.3.2.5 | ERR2221271.contigs.RAST.CDS.1325 | -

Genes: ERR2221271.contigs.RAST.CDS.1761, ERR2221271.contigs.RAST.CDS.2807, ERR2221271.contigs.RAST.CDS.1244, ERR2221271.contigs.RAST.CDS.467, ERR2221271.contigs.RAST.CDS.375, ERR2221271.contigs.RAST.CDS.3296, ERR2221271.contigs.RAST.CDS.1325, ERR2221271.contigs.RAST.CDS.2861